Heme O biosynthesis in Sphingobacterium alimentarium

Class: Porphyrin-containing compound metabolism. Proteins placed by automatic annotation (unreviewed entries).

Sub-pathway: heme O from protoheme
Step 1 of 1: heme o synthase (EC 2.5.1.141). Genes: ctaB (EDC17_100676, A0A4R3W1C1)
  heme b + (2E,6E)-farnesyl diphosphate + H2O = Fe(II)-heme o + diphosphate [RHEA:28070]
